S-adenosyl-L-methionine biosynthesis in Aspergillus taichungensis

Class: Amino-acid biosynthesis. Proteins placed by automatic annotation (unreviewed entries).

Sub-pathway: S-adenosyl-L-methionine from L-methionine
Step 1 of 1: methionine adenosyltransferase (EC 2.5.1.6). Genes: BDW42DRAFT_168755 (A0A2J5HVP8)
  L-methionine + ATP + H2O = S-adenosyl-L-methionine + phosphate + diphosphate [RHEA:21080]

Not placed at a step:
Other members. Genes: BDW42DRAFT_160469 (A0A2J5I652)
